# Glycerophospholipid metabolism - Bifidobacterium bifidum S17
KEGG pathway bbi00564
Organism: Bifidobacterium bifidum S17 (Prokaryotes > Bacteria > Actinomycetota > Bifidobacterium)
Derived from the reference map by orthology, which does not show that the pathway is active here.
Class: Metabolism > Lipid metabolism

Reactions:
  Phosphatidate => CDP-diacylglycerol. CTP + Phosphatidate <=> Diphosphate + CDP-diacylglycerol (R01799, EC 2.7.7.41). Catalysed by phosphatidate cytidylyltransferase: cdsA (BBIF_1008).
  sn-Glycero-3-phosphocholine => sn-Glycerol 3-phosphate + Choline. sn-Glycero-3-phosphocholine + H2O <=> Choline + sn-Glycerol 3-phosphate (R01030, EC 3.1.4.46). Catalysed by glycerophosphoryl diester phosphodiesterase: glpQ1 (BBIF_0258).
  sn-Glycerol 3-phosphate <=> Glycerone phosphate. sn-Glycerol 3-phosphate + NAD+ <=> Glycerone phosphate + NADH + H+ (R00842, EC 1.1.1.94). Catalysed by glycerol-3-phosphate dehydrogenase (NAD(P)+): gpsA (BBIF_0282).
  1-Acyl-sn-glycerol 3-phosphate => Phosphatidate. Phosphatidate + CoA <=> 1-Acyl-sn-glycerol 3-phosphate + Acyl-CoA (R02241, EC 2.3.1.51). Catalysed by 1-acyl-sn-glycerol-3-phosphate acyltransferase: plsC (BBIF_1220).
  sn-Glycerol 3-phosphate <=> Glycerone phosphate. sn-Glycerol 3-phosphate + NADP+ <=> Glycerone phosphate + NADPH + H+ (R00844, EC 1.1.1.94). Catalysed by glycerol-3-phosphate dehydrogenase (NAD(P)+): gpsA.
  sn-Glycero-3-phosphoethanolamine => Ethanolamine + sn-Glycerol 3-phosphate. sn-Glycero-3-phosphoethanolamine + H2O <=> Ethanolamine + sn-Glycerol 3-phosphate (R01470, EC 3.1.4.46). Catalysed by glycerophosphoryl diester phosphodiesterase: glpQ1.
  CDP-diacylglycerol => Phosphatidylglycerophosphate. CDP-diacylglycerol + sn-Glycerol 3-phosphate <=> CMP + Phosphatidylglycerophosphate (R01801, EC 2.7.8.5). Catalysed by CDP-diacylglycerol---glycerol-3-phosphate 3-phosphatidyltransferase: pgsA (BBIF_1231).
  CDP-diacylglycerol + Phosphatidylglycerol => Cardiolipin. Phosphatidylglycerol + CDP-diacylglycerol <=> Cardiolipin + CMP (R02030, EC 2.7.8.41). Catalysed by cardiolipin synthase (CMP-forming): pgsA1 (BBIF_0941).

Other genes on the map:
  BBIF_0145: pldB Lysophospholipase [K01048; EC 3.1.1.5]

Compounds on the reference map, across all species:
Acyl-CoA; L-Serine; Acetaldehyde; sn-Glycerol 3-phosphate; Glycerone phosphate; Choline; Phosphatidylcholine; Ethanolamine; CDP-diacylglycerol; CDP-choline; Phosphatidylglycerol; Ethanolamine phosphate; Phosphatidylethanolamine; Phosphatidate; CDP-glycerol; CDP-ethanolamine; Choline phosphate; sn-Glycerol 1-phosphate; 1,2-Diacyl-sn-glycerol; sn-Glycero-3-phosphocholine; 1-Acyl-sn-glycerol 3-phosphate; 1-Phosphatidyl-D-myo-inositol; N-Methylethanolamine phosphate; sn-Glycero-3-phosphoethanolamine; Phosphatidyl-N-methylethanolamine; Acetylcholine; Phosphatidylserine; Acylglycerone phosphate; 1-Acylglycerophosphoinositol; L-Serine-phosphoethanolamine; Phosphatidylglycerophosphate; 2-Acyl-sn-glycerol 3-phosphate; 1-Acyl-sn-glycero-3-phosphocholine; 2-Acyl-sn-glycero-3-phosphocholine; Phosphatidyl-N-dimethylethanolamine; 1-Acyl-sn-glycero-3-phosphoethanolamine; 3-(O-Geranylgeranyl)-sn-glycerol 1-phosphate; 2,3-Bis-(O-geranylgeranyl)-sn-glycerol 1-phosphate; 2-Acyl-sn-glycero-3-phosphoethanolamine; 2-Acyl-sn-glycero-3-phosphoserine; Aminoacyl-phosphatidylglycerol; Cardiolipin; Triethanolamine; Diethanolamine; Phosphodimethylethanolamine; CDP-2,3-bis-(O-geranylgeranyl)-sn-glycerol; 1-Acyl-sn-glycero-3-phosphoserine; 1-Acyl-sn-glycero-3-phosphoglycerol; Monolysocardiolipin; Diacylglycerylhomoserine; Diacylglyceryl-N,N,N-trimethylhomoserine; 2,3-Bis-(O-geranylgeranyl)-sn-glycero-1-phospho-L-serine; 2,3-Bis-(O-phytanyl)-sn-glycerol 1-phosphate; Heptaprenylglyceryl phosphate; Heptaprenylglycerol; Diacetylheptaprenylglycerol

Related pathways:
  Glycolysis / Gluconeogenesis; Glycine, serine and threonine metabolism; Glycerolipid metabolism; Inositol phosphate metabolism; Pyruvate metabolism
